Pathway: Lipopolysaccharide biosynthesis - Triticum aestivum (bread wheat)
KEGG pathway taes00540
Organism: Triticum aestivum (bread wheat) (Eukaryotes > Plants > Monocots > Grass family)
Projected from a reference pathway through KEGG orthologs, so not all of it need apply to this organism.
Class: Metabolism > Glycan biosynthesis and metabolism

Lipopolysaccharide (LPS) is the major component of the outer membrane of Gram-negative bacteria consisting of three domains: a hydrophobic anchor called lipid A, a non-repeating core oligosaccharide (OS) and a repetitive glycan polymer called O-antigen or O-polysaccharide (O-PS). The enzymes for the biosynthesis of lipid A are well conserved among Gram-negative bacterial species. The core OS connecting lipid A with O-antigen is divided into inner and outer parts. Five core types, K-12 and R1-R4, are identified in Escherichia coli, with the common inner part composed of Kdo (ketodeoxyoctulosonic acid) and Hep (heptose) residues and the outer part made of various sugar residues. O-antigen is the most variable part used for serotyping of pathogenic Escherichia coli, where about 170 types are known. All three domains are involved in toxicity, pathogenicity, antimicrobial resistance and other activities.

## Reactions
* UDP-N-acetyl-alpha-D-glucosamine => UDP-3-O-(3-hydroxytetradecanoyl)-N-acetylglucosamine. (3R)-3-Hydroxytetradecanoyl-[acyl-carrier protein] + UDP-N-acetyl-alpha-D-glucosamine <=> Acyl-carrier protein + UDP-3-O-(3-hydroxytetradecanoyl)-N-acetylglucosamine (R04567, EC 2.3.1.129). Catalysed by UDP-N-acetylglucosamine acyltransferase: 123062032, 123070753, 123079143.
* UDP-3-O-(3-hydroxytetradecanoyl)-N-acetylglucosamine => UDP-3-O-(3-hydroxytetradecanoyl)-D-glucosamine. UDP-3-O-(3-hydroxytetradecanoyl)-N-acetylglucosamine + H2O <=> UDP-3-O-(3-hydroxytetradecanoyl)-D-glucosamine + Acetate (R04587, EC 3.5.1.108). Catalysed by UDP-3-O-[3-hydroxymyristoyl] N-acetylglucosamine deacetylase: 123085128, 123092919, 123098197.
* Lipid A disaccharide => 2,3,2'3'-Tetrakis(3-hydroxytetradecanoyl)-D-glucosaminyl-1,6-beta-D-glucosamine 1,4'-bisphosphate. ATP + Lipid A disaccharide <=> ADP + 2,3,2'3'-Tetrakis(3-hydroxytetradecanoyl)-D-glucosaminyl-1,6-beta-D-glucosamine 1,4'-bisphosphate (R04657, EC 2.7.1.130). Catalysed by tetraacyldisaccharide 4'-kinase: 123045162, 123188790.
* 2,3,2'3'-Tetrakis(3-hydroxytetradecanoyl)-D-glucosaminyl-1,6-beta-D-glucosamine 1,4'-bisphosphate => 3-Deoxy-D-manno-octulosonyl-lipid IV(A). 2,3,2'3'-Tetrakis(3-hydroxytetradecanoyl)-D-glucosaminyl-1,6-beta-D-glucosamine 1,4'-bisphosphate + CMP-3-deoxy-D-manno-octulosonate <=> 3-Deoxy-D-manno-octulosonyl-lipid IV(A) + CMP (R04658, EC 2.4.99.12). Catalysed by 3-deoxy-D-manno-octulosonic-acid transferase: 123062652, 123071473, 123079809.
* 3-Deoxy-D-manno-octulosonyl-lipid IV(A) => KDO2-lipid IVA. 3-Deoxy-D-manno-octulosonyl-lipid IV(A) + CMP-3-deoxy-D-manno-octulosonate <=> KDO2-lipid IVA + CMP (R05074, EC 2.4.99.13). Catalysed by 3-deoxy-D-manno-octulosonic-acid transferase: 123062652, 123071473, 123079809.
* 3-Deoxy-D-manno-octulosonyl-lipid IV(A) + CMP-3-deoxy-D-manno-octulosonate <=> Di[3-deoxy-D-manno-octulosonyl]-lipid IV(A) + CMP (R06285, EC 2.4.99.13). Catalysed by 3-deoxy-D-manno-octulosonic-acid transferase: 123062652, 123071473, 123079809.
